Organism: Providencia stuartii. Proteins placed by automatic annotation (unreviewed entries).

Sub-pathway: CDP-diacylglycerol from sn-glycerol 3-phosphate
Step 1 of 3: glycerol-3-phosphate 1-O-acyltransferase (EC 2.3.1.15). Genes: plsB (A3Q29_15050, A0A1S1HT46)
  sn-glycerol 3-phosphate + an acyl-CoA = a 1-acyl-sn-glycero-3-phosphate + CoA [RHEA:15325]
Step 2 of 3: 1-acylglycerol-3-phosphate O-acyltransferase (EC 2.3.1.51). Genes: A3Q29_05595 (A0A1S1HM64)
  a 1-acyl-sn-glycero-3-phosphate + an acyl-CoA = a 1,2-diacyl-sn-glycero-3-phosphate + CoA [RHEA:19709]
Step 3 of 3: phosphatidate cytidylyltransferase (EC 2.7.7.41). Genes: A3Q29_17780 (A0A1S1HSV9)
  a 1,2-diacyl-sn-glycero-3-phosphate + CTP + H(+) = a CDP-1,2-diacyl-sn-glycerol + diphosphate [RHEA:16229]

Pathway: CDP-diacylglycerol biosynthesis (phospholipid metabolism) in Providencia stuartii.
